A KEGG organism pathway
Organism: Pan troglodytes (chimpanzee) (Eukaryotes > Animals > Mammals > Primates)
Derived from the reference map by orthology, which does not show that the pathway is active here.

Interactions and regulation (reference wiring, genes placed by orthology):
* CASP3 activates XKR9 group (XKR9, XKR7, XKR6, XKR4).
* CASP3 inhibits ATP8A1 group (ATP8A1, ATP8A2, ATP11A, ATP11C, ATP11B).
* XKR9 group binds BSG.
* XKR9 group changes state to Phosphatidylserine.
* Phosphatidylserine binds MFGE8, GAS6, PROS1, ADGRB1, TIMD4/HAVCR1/HAVCR2, AGER and STAB1/STAB2.
* MFGE8 binds ITGAV.
* ITGAV binds ITGB3/ITGB5.
* ITGB3/ITGB5 binds PTK2.
* PTK2 phosphorylates BCAR1.
* BCAR1 binds CRKL/CRK.
* CRKL/CRK activates DOCK1 by binding.
* DOCK1 activates RAC1/465884 [RAC1].
* RAC1/465884 [RAC1] activates ABCA1.
* GAS6 binds MERTK, AXL and TYRO3.
* MERTK indirectly activates MAPK3/MAPK1.
* MAPK3/MAPK1 indirectly induces expression of PTGS2 and ATP2A3/ATP2A2/ATP2A1.
* PTGS2 indirectly activates Prostaglandin E2.
* Prostaglandin E2 activates PTGER2/PTGER4.
* PTGER2/PTGER4 indirectly activates CREB1.
* CREB1 induces expression of TGFB1.
* ATP2A3/ATP2A2/ATP2A1 indirectly inhibits CAMK2D group (CAMK2D, CAMK2A, CAMK2B, CAMK2G, 450529 [CAMK2]).
* CAMK2D group phosphorylates MAPK11 group (MAPK11, MAPK14, MAPK13, MAPK12).
* MAPK11 group phosphorylates MAPKAPK2.
* MAPKAPK2 changes state to ALOX5 (phosphorylation).
* AXL binds ELMO1.
* ELMO1 binds DOCK1.
* TYRO3 binds ELMO1.
* PROS1 binds MERTK and TYRO3.
* ADGRB1 binds ELMO1.
* TIMD4/HAVCR1/HAVCR2 activates RAC1/465884 [RAC1].
* AGER binds RAC1/465884 [RAC1].
* STAB1/STAB2 binds GULP1.
* GULP1 activates RAC1/465884 [RAC1].
* ATP8A1 group binds CDC50A/CDC50C/CDC50B.
* ATP8A1 group changes state to Phosphatidylserine.
* ATP binds P2RY2/P2RY6/P2RY12.
* UTP binds P2RY2/P2RY6/P2RY12.
* Sphingosine 1-phosphate binds S1PR1.
* S1PR1 activates NFATC2 group (NFATC2, NFATC4, NFATC1, NFATC3).
* NFATC2 group induces expression of HIF1A/ARNT.
* HIF1A/ARNT induces expression of EPO.
* EPO binds EPOR.
* EPOR activates JAK2.
* JAK2 phosphorylates MAPK3/MAPK1.
* MAPK3/MAPK1 activates CEBPB.
* CEBPB induces expression of PPARG.
* PPARG binds RXRA.
* PPARG induces expression of MERTK, GAS6, MFGE8 and CD36.
* CX3CL1 binds CX3CR1.
* CX3CR1 indirectly induces expression of MERTK.
* THBS1 binds CD36.
* CD36 indirectly activates MAP2K1/MAP2K2/100611792 [MAP2K2].
* MAP2K1/MAP2K2/100611792 [MAP2K2] phosphorylates MAPK3/MAPK1.
* ANO6 group (ANO6, ANO3, ANO4, ANO5, ANO9) changes state to Phosphatidylserine.
* CALR binds LRP1 and C1QA/C1QB/C1QC.
* C1QA/C1QB/C1QC binds LRP1 and SCARF1.
* LRP1 binds GULP1.
* SCARF1 binds GULP1.
* CD47 binds SIRPA group (SIRPA, SIRPB1, 129135302 [SIRPA_B1_G], 470177 [SIRPA_B1_G]).
* SIRPA group activates PTPN6, PTPN11, SIGLEC10 and PECAM1.
* SIGLEC10 activates PTPN6 and PTPN11.
* PECAM1 activates PTPN6.
* CD24/107968591 [CD24] binds SIGLEC10.
* PECAM1 binds PECAM1.
* ADAM17/ADAM10/ADAM9 inhibits MERTK.
* MEGF11/MEGF10 binds C1QA/C1QB/C1QC and GULP1.
* RAB5A/RAB5B/RAB5C binds TGFBRAP1 group (TGFBRAP1, VPS8, VPS11, VPS16, VPS18, VPS33A).
* S-Adenosyl-L-methionine activates DNMT3A.
* DNMT3A indirectly inhibits DUSP6 group (DUSP6, DUSP4, DUSP16, DUSP14, DUSP3, DUSP10, DUSP7, DUSP1, DUSP5, DUSP9, DUSP2, DUSP8, DUSP22).
* DUSP6 group inhibits MAPK3/MAPK1.
* NAD+ activates SIRT1.
* SIRT1 activates PBX1.
* PBX1 induces expression of IL10.
* SLC66A1 changes state to L-Arginine.
* VPS11 group (VPS11, VPS16, VPS18, VPS33A, VPS39, VPS41) binds RAB7A/RAB7B.
* LIPA activates NR1H3/NR1H2 and PPARD/PPARG.
* NR1H3/NR1H2 induces expression of ALOX15/750581 [ALOX15], ABCA1 and TGFB1.
* PLA2G15 activates PPARD/PPARG.

Genes:
* UQCRFS1 (741344): cytochrome b-c1 complex subunit Rieske, mitochondrial [K00411; EC 7.1.1.8]
* ALOX15 (748294): arachidonate 15-lipoxygenase [K00460; EC 1.13.11.33]
* 750581: arachidonate 15-lipoxygenase-like [K00460; EC 1.13.11.33]
* ALOX5 (450428): arachidonate 5-lipoxygenase [K00461; EC 1.13.11.34]
* LIPA (466150): lysosomal acid lipase/cholesteryl ester hydrolase [K01052; EC 3.1.1.13]
* CASP1 (101058924): caspase-1 isoform X4 [K01370; EC 3.4.22.36]
* CARD16 (451519): caspase recruitment domain-containing protein 16 isoform X4 [K01370; EC 3.4.22.36]
* 735456: LOW QUALITY PROTEIN: caspase-1 [K01370; EC 3.4.22.36]
* ARG2 (452985): arginase-2, mitochondrial [K01476; EC 3.5.3.1]
* ARG1 (462999): arginase-1 isoform X1 [K01476; EC 3.5.3.1]
* ODC1 (459027): ornithine decarboxylase [K01581; EC 4.1.1.17]
* CASP3 (461669): caspase-3 [K02187; EC 3.4.22.56]
* PANX1 (466751): pannexin-1 [K03443]
* PROS1 (460533): protein S [K03908]
* C1QA (749231): complement C1q subcomponent subunit A [K03986]
* C1QB (469214): complement C1q subcomponent subunit B [K03987]
* C1QC (129135278): complement C1q subcomponent subunit C [K03988]
* CX3CR1 (460281): CX3C chemokine receptor 1 [K04192]
* PTGER2 (467459): prostaglandin E2 receptor EP2 subtype [K04259]
* PTGER4 (450195): prostaglandin E2 receptor EP4 subtype [K04261]
* P2RY2 (466702): P2Y purinoceptor 2 [K04269]
* P2RY6 (451410): P2Y purinoceptor 6 isoform X2 [K04272]
* S1PR1 (457063): sphingosine 1-phosphate receptor 1 [K04288]
* P2RY12 (738917): P2Y purinoceptor 12 [K04298]
* MAP2K1 (450188): dual specificity mitogen-activated protein kinase kinase 1 [K04368; EC 2.7.12.2]
* 100611792: dual specificity mitogen-activated protein kinase kinase 2-like [K04369; EC 2.7.12.2]
* MAP2K2 (456390): dual specificity mitogen-activated protein kinase kinase 2 isoform X1 [K04369; EC 2.7.12.2]
* MAPK3 (454037): mitogen-activated protein kinase 3 isoform X1 [K04371; EC 2.7.11.24]
* MAPK1 (458680): mitogen-activated protein kinase 1 [K04371; EC 2.7.11.24]
* 465884: ras-related C3 botulinum toxin substrate 1-like [K04392]
* RAC1 (741907): ras-related C3 botulinum toxin substrate 1 [K04392]
* CASP7 (450745): caspase-7 isoform X5 [K04397; EC 3.4.22.60]
* CRKL (107970369): crk-like protein [K04438]
* CRKL (470146): v-crk sarcoma virus CT10 oncogene homolog (avian)-like [K04438]
* CRK (747142): adapter molecule crk isoform X1 [K04438]
* MAPK11 (104003820): mitogen-activated protein kinase 11 [K04441; EC 2.7.11.24]
* MAPK14 (450161): mitogen-activated protein kinase 14 [K04441; EC 2.7.11.24]
* MAPK13 (462644): mitogen-activated protein kinase 13 [K04441; EC 2.7.11.24]
* MAPK12 (747077): mitogen-activated protein kinase 12 isoform X1 [K04441; EC 2.7.11.24]
* MAPKAPK2 (744091): MAP kinase-activated protein kinase 2 isoform X2 [K04443; EC 2.7.11.1]
* NFATC4 (452821): nuclear factor of activated T-cells, cytoplasmic 4 isoform X3 [K04446, K17334]
* NFATC1 (455485): nuclear factor of activated T-cells, cytoplasmic 1 isoform X2 [K04446]
* NFATC2 (469972): nuclear factor of activated T-cells, cytoplasmic 2 isoform X2 [K04446, K17332]
* JAK2 (464979): tyrosine-protein kinase JAK2 isoform X1 [K04447; EC 2.7.10.2]
* DUSP6 (452115): dual specificity protein phosphatase 6 [K04459; EC 3.1.3.16, 3.1.3.48]
* DUSP4 (464497): dual specificity protein phosphatase 4 isoform X2 [K04459; EC 3.1.3.16, 3.1.3.48]
* DUSP16 (465297): dual specificity protein phosphatase 16 [K04459; EC 3.1.3.16, 3.1.3.48]
* DUSP14 (468226): dual specificity phosphatase 14 [K04459; EC 3.1.3.16, 3.1.3.48]
* DUSP3 (468271): dual specificity protein phosphatase 3 [K04459; EC 3.1.3.16, 3.1.3.48]
* DUSP10 (469145): dual specificity protein phosphatase 10 [K04459; EC 3.1.3.16, 3.1.3.48]
* DUSP7 (470826): dual specificity protein phosphatase 7 [K04459; EC 3.1.3.16, 3.1.3.48]
* DUSP1 (471742): dual specificity protein phosphatase 1 [K04459; EC 3.1.3.16, 3.1.3.48]
* DUSP5 (738584): dual specificity protein phosphatase 5 [K04459; EC 3.1.3.16, 3.1.3.48]
* DUSP9 (740713): dual specificity protein phosphatase 9 [K04459; EC 3.1.3.16, 3.1.3.48]
* DUSP2 (741723): dual specificity protein phosphatase 2 [K04459; EC 3.1.3.16, 3.1.3.48]
* DUSP8 (746336): dual specificity protein phosphatase 8 isoform X1 [K04459; EC 3.1.3.16, 3.1.3.48]
* DUSP22 (750495): dual specificity phosphatase 22 [K04459; EC 3.1.3.16, 3.1.3.48]
* PPARD (463188): peroxisome proliferator-activated receptor delta isoform X6 [K04504]
* 450529: calcium/calmodulin-dependent protein kinase type II subunit gamma-like; K04515 calcium/calmodulin-dependent protein kinase (CaM kinase) II [K04515; EC 2.7.11.17]
* CAMK2D (461445): calcium/calmodulin-dependent protein kinase type II subunit delta isoform X14 [K04515; EC 2.7.11.17]
* CAMK2A (462189): calcium/calmodulin-dependent protein kinase type II subunit alpha isoform X1 [K04515; EC 2.7.11.17]
* CAMK2B (738167): calcium/calmodulin-dependent protein kinase type II subunit beta isoform X1 [K04515; EC 2.7.11.17]
* CAMK2G (738330): calcium/calmodulin-dependent protein kinase type II subunit gamma isoform X1 [K04515; EC 2.7.11.17]
* LRP1 (452006): prolow-density lipoprotein receptor-related protein 1 isoform X1 [K04550]
* ADGRB1 (104007785): adhesion G protein-coupled receptor B1 isoform X10 [K04596]
* SPHK2 (468943): sphingosine kinase 2 isoform X1 [K04718; EC 2.7.1.91]
* SPHK1 (738821): sphingosine kinase 1 isoform X1 [K04718; EC 2.7.1.91]
* EPOR (455728): erythropoietin receptor isoform X1 [K05079]
* AXL (456057): tyrosine-protein kinase receptor UFO isoform X1 [K05115; EC 2.7.10.1]
* TYRO3 (453352): tyrosine-protein kinase receptor TYRO3 [K05116; EC 2.7.10.1]
* MERTK (459492): tyrosine-protein kinase Mer isoform X2 [K05117; EC 2.7.10.1]
* EPO (463609): erythropoietin [K05437]
* IL10 (469657): interleukin-10 precursor [K05443]
* GAS6 (112205222): growth arrest-specific 6 [K05464]
* CX3CL1 (454115): fractalkine isoform X2 [K05508]
* ABCA1 (464630): ATP-binding cassette sub-family A member 1 isoform X2 [K05641]
* PTPN6 (748032): tyrosine-protein phosphatase non-receptor type 6 isoform X1 [K05697; EC 3.1.3.48]
* PTK2 (464422): focal adhesion kinase 1 isoform X15 [K05725; EC 2.7.10.2]
* BCAR1 (454246): breast cancer anti-estrogen resistance protein 1 isoform X1 [K05726]
* ATP2A3 (100613278): sarcoplasmic/endoplasmic reticulum calcium ATPase 3 isoform X1 [K05853; EC 7.2.2.10]
* ATP2A2 (452231): sarcoplasmic/endoplasmic reticulum calcium ATPase 2 isoform X2 [K05853; EC 7.2.2.10]
* ATP2A1 (454019): sarcoplasmic/endoplasmic reticulum calcium ATPase 1 [K05853; EC 7.2.2.10]
* CREB1 (459901): cyclic AMP-responsive element-binding protein 1 isoform X1 [K05870]
* ADAM17 (459018): disintegrin and metalloproteinase domain-containing protein 17 isoform X2 [K06059; EC 3.4.24.86]
* PLA2G15 (454188): group XV phospholipase A2 [K06129; EC 3.1.1.5]
* CD36 (463949): platelet glycoprotein 4 isoform X2 [K06259]
* CD47 (460569): leukocyte surface antigen CD47 isoform X1 [K06266]
* CD24 (104007026): signal transducer CD24 isoform X2 [K06469]
* 107968591: signal transducer CD24 [K06469]
* PECAM1 (454766): platelet endothelial cell adhesion molecule isoform X2 [K06471]
* ITGAV (459807): integrin alpha-V isoform X2 [K06487]
* ITGB3 (468295): integrin beta-3 isoform X2 [K06493]
* BSG (749868): basigin [K06535]
* 129135302: signal-regulatory protein beta-1 isoform X1 [K06551]
* SIRPA (458039): tyrosine-protein phosphatase non-receptor type substrate 1 isoform X1 [K06551]
* SIRPB1 (458430): signal-regulatory protein beta-1 isoform X2 [K06551]
* 470177: tyrosine-protein phosphatase non-receptor type substrate 1 [K06551]
* ITGB5 (460646): integrin beta-5 [K06588]
* ADAM10 (746942): disintegrin and metalloproteinase domain-containing protein 10 isoform X1 [K06704; EC 3.4.24.81]
* SIGLEC10 (468977): sialic acid binding Ig-like lectin 10 [K06749]
* ADAM9 (464129): disintegrin and metalloproteinase domain-containing protein 9 [K06834; EC 3.4.24.-]
* PTPN11 (748225): tyrosine-protein phosphatase non-receptor type 11 isoform X1 [K07293; EC 3.1.3.48]
* SLC2A1 (100613619): solute carrier family 2, facilitated glucose transporter member 1 [K07299]
* RAB14 (744531): ras-related protein Rab-14 [K07881]
* RAB5A (460217): ras-related protein Rab-5A [K07887]
* RAB5B (746457): ras-related protein Rab-5B [K07888]
* RAB5C (454678): ras-related protein Rab-5C [K07889]
* RAB7A (470919): RAB7A, member RAS oncogene family [K07897; EC 3.6.5.2]
* RAB7B (473242): RAB7B, member RAS oncogene family [K07898]
* RAB17 (745679): ras-related protein Rab-17 isoform X1 [K07909]
* CALR (455756): calreticulin [K08057]
* SLC16A1 (457096): monocarboxylate transporter 1 [K08179]
* HIF1A (746195): hypoxia-inducible factor 1-alpha isoform X6 [K08268]
* GPR132 (100615537): G protein-coupled receptor 132 [K08426]
* RXRA (464834): retinoic acid receptor RXR-alpha isoform X1 [K08524]
* PPARG (460178): peroxisome proliferator-activated receptor gamma isoform X2 [K08530]
* NR1H2 (456227): oxysterols receptor LXR-beta [K08535]
* NR1H3 (466507): oxysterols receptor LXR-alpha isoform X2 [K08536]
* CPT1A (451382): carnitine O-palmitoyltransferase 1, liver isoform isoform X1 [K08765; EC 2.3.1.21]
* ARNT (457279): aryl hydrocarbon receptor nuclear translocator isoform X5 [K09097]
* PBX1 (457474): pre-B-cell leukemia transcription factor 1 isoform X5 [K09355]
* CEBPB (469969): CCAAT/enhancer-binding protein beta [K10048]
* CH25H (450584): cholesterol 25-hydroxylase [K10223; EC 1.14.99.38]
* SIRT1 (107966703): NAD-dependent protein deacetylase sirtuin-1 isoform X1 [K11411; EC 2.3.1.286]
* PTGS2 (469616): prostaglandin G/H synthase 2 [K11987; EC 1.14.99.1]
* ELMO1 (463354): engulfment and cell motility protein 1 isoform X2 [K12366]
* SGK1 (463011): serine/threonine-protein kinase Sgk1 [K13302; EC 2.7.11.1]
* TGFB1 (456060): transforming growth factor beta-1 isoform X2 [K13375]
* DOCK1 (104001055): dedicator of cytokinesis protein 1 isoform X6 [K13708]
* ATP8A1 (461189): phospholipid-transporting ATPase IA isoform X1 [K14802; EC 7.6.2.1]
* ATP8A2 (467238): phospholipid-transporting ATPase IB isoform X2 [K14802; EC 7.6.2.1]
* PLA2G6 (470208): 85/88 kDa calcium-independent phospholipase A2 isoform X4 [K16343; EC 3.1.1.4]
* THBS1 (453319): thrombospondin-1 [K16857]
* MFGE8 (453631): lactadherin isoform X1 [K17253]
* NFATC3 (454184): nuclear factor of activated T-cells, cytoplasmic 3 isoform X6 [K17333]
* DNMT3A (739139): DNA (cytosine-5)-methyltransferase 3A isoform X9 [K17398; EC 2.1.1.37]
* STAB2 (452186): stabilin-2 isoform X9 [K19013]
* STAB1 (461023): stabilin-1 isoform X1 [K19020]
* ANO5 (451080): anoctamin-5 [K19480]
* ANO3 (735375): anoctamin-3 [K19498]
* ANO4 (452165): anoctamin-4 [K19499]
* ANO6 (451845): anoctamin-6 [K19500]
* ANO9 (100614913): anoctamin-9 [K19503]
* CPT1B (470253): carnitine O-palmitoyltransferase 1, muscle isoform [K19523; EC 2.3.1.21]
* CPT1C (748258): carnitine O-palmitoyltransferase 1, brain isoform isoform X1 [K19524; EC 2.3.1.21]
* AGER (462584): advanced glycosylation end product-specific receptor isoform X1 [K19722]
* TGFBRAP1 (470463): vacuolar protein sorting-associated protein 3 [K20177]
* VPS8 (460898): vacuolar protein sorting-associated protein 8 [K20178]
* VPS11 (451601): vacuolar protein sorting-associated protein 11 [K20179]
* VPS16 (101057857): vacuolar protein sorting-associated protein 16 [K20180]
* VPS18 (467792): vacuolar protein sorting-associated protein 18 [K20181]
* VPS33A (452326): vacuolar protein sorting-associated protein 33A [K20182]
* VPS39 (453358): Vam6/Vps39-like protein vacuolar protein sorting-associated protein 39 [K20183]
* VPS41 (463365): vacuolar protein sorting-associated protein 41 [K20184]
* HAVCR1 (462218): hepatitis A virus cellular receptor 1 isoform X1 [K20413]
* HAVCR2 (462219): hepatitis A virus cellular receptor 2 isoform X1 [K20414]
* GULP1 (459812): PTB domain-containing engulfment adapter protein 1 [K23285]
* SLC66A1 (743000): lysosomal amino acid transporter 1 homolog isoform X2 [K23678]
* MEGF11 (453524): multiple epidermal growth factor-like domains protein 10/11 [K24068]
* MEGF10 (462036): multiple epidermal growth factor-like domains protein 10/11 [K24068]
* SCARF1 (747264): scavenger receptor class F member 1 [K24318]
* XKR7 (458161): XK-related protein 4/6/7 [K26811]
* XKR6 (472695): XK-related protein 4/6/7 [K26811]
* XKR4 (613217): XK-related protein 4/6/7 [K26811]
* XKR9 (613219): XK-related protein 9 [K26814]
* ATP11A (452677): phospholipid-transporting ATPase IH isoform X1 [K26934; EC 7.6.2.1]
* ATP11C (465889): phospholipid-transporting ATPase IG isoform X5 [K26934; EC 7.6.2.1]
* ATP11B (471016): phospholipid-transporting ATPase IF isoform X1 [K26934; EC 7.6.2.1]
* CDC50A (462827): cell cycle control protein 50 [K26935]
* CDC50C (739776): cell cycle control protein 50 [K26935]
* CDC50B (746250): cell cycle control protein 50 [K26935]
* TIMD4 (462217): T-cell immunoglobulin and mucin domain-containing protein 4 [K26936]

The pathway described above: Efferocytosis - Pan troglodytes (chimpanzee)
KEGG pathway ptr04148
Class: Cellular Processes > Transport and catabolism
